# beta-Alanine metabolism - Tardiphaga robiniae
KEGG pathway trb00410
Organism: Tardiphaga robiniae (Prokaryotes > Bacteria > Alphaproteobacteria > Tardiphaga)
Derived from the reference map by orthology, which does not show that the pathway is active here.
Class: Metabolism > Metabolism of other amino acids

## Reactions
- Propenoyl-CoA <=> 3-Hydroxypropionyl-CoA. 3-Hydroxypropionyl-CoA <=> Propenoyl-CoA + H2O (R03045, EC 4.2.1.17). Catalysed by enoyl-CoA hydratase: HB776_04080; 3-hydroxyacyl-CoA dehydrogenase / enoyl-CoA hydratase / 3-hydroxybutyryl-CoA epimerase: HB776_26505, HB776_27915.
- 3-Oxopropanoate => Acetyl-CoA. 3-Oxopropanoate + CoA + NAD+ <=> Acetyl-CoA + CO2 + NADH + H+ (R00705, EC 1.2.1.18, 1.2.1.27). Catalysed by malonate-semialdehyde dehydrogenase (acetylating) / methylmalonate-semialdehyde dehydrogenase: HB776_06055, HB776_25760.
- 3-Oxopropanoate => Acetyl-CoA. 3-Oxopropanoate + CoA + NADP+ <=> Acetyl-CoA + CO2 + NADPH + H+ (R00706, EC 1.2.1.18). Catalysed by malonate-semialdehyde dehydrogenase (acetylating) / methylmalonate-semialdehyde dehydrogenase: HB776_06055, HB776_25760.
- 3-Oxopropanoate <=> beta-Alanine. L-Alanine + 3-Oxopropanoate <=> Pyruvate + beta-Alanine (R00907, EC 2.6.1.18). Catalysed by beta-alanine--pyruvate transaminase: HB776_09825.
- beta-Alanine <=> 3-Oxopropanoate. beta-Alanine + 2-Oxoglutarate <=> 3-Oxopropanoate + L-Glutamate (R00908, EC 2.6.1.19). Catalysed by 4-aminobutyrate aminotransferase / (S)-3-amino-2-methylpropionate transaminase / 5-aminovalerate transaminase: gabT (HB776_28905).
- beta-Alanine => Pantothenate. ATP + (R)-Pantoate + beta-Alanine <=> AMP + Diphosphate + Pantothenate (R02473, EC 6.3.2.1). Catalysed by pantoate--beta-alanine ligase: HB776_11555.
- Malonyl-CoA => Acetyl-CoA. Malonyl-CoA <=> Acetyl-CoA + CO2 (R00233, EC 4.1.1.9). Catalysed by malonyl-CoA decarboxylase: HB776_11445.
- 5,6-Dihydrouracil <=> 3-Ureidopropionate. 5,6-Dihydrouracil + H2O <=> 3-Ureidopropionate (R02269, EC 3.5.2.2). Catalysed by dihydropyrimidinase: hydA (HB776_00690), hydA (HB776_00890).
- 3-Ureidopropionate <=> beta-Alanine. 3-Ureidopropionate + H2O <=> beta-Alanine + CO2 + Ammonia (R00905, EC 3.5.1.6). Catalysed by beta-ureidopropionase / N-carbamoyl-L-amino-acid hydrolase: HB776_15040, HB776_28625.
- 3-Aminopropanal => beta-Alanine. 3-Aminopropanal + NAD+ + H2O <=> beta-Alanine + NADH + H+ (R00904, EC 1.2.1.3). Catalysed by aldehyde dehydrogenase (NAD+): HB776_00915, HB776_03865.
- 4-Aminobutyraldehyde => 4-Aminobutanoate. 4-Aminobutyraldehyde + NAD+ + H2O <=> 4-Aminobutanoate + NADH + H+ (R02549, EC 1.2.1.3). Catalysed by aldehyde dehydrogenase (NAD+): HB776_00915, HB776_03865.

## Compounds on the reference map, across all species
Acetyl-CoA; L-Aspartate; Malonyl-CoA; beta-Alanine; Propanoyl-CoA; Uracil; L-Histidine; 3-Oxopropanoate; Spermidine; 4-Aminobutanoate; Malonate; Carnosine; 5,6-Dihydrouracil; 4-Aminobutyraldehyde; Spermine; Propynoate; Pantothenate; Propenoyl-CoA; 1,3-Diaminopropane; 3-Hydroxypropanoate; N-Acetyl-beta-alanine; beta-Alanyl-N(pi)-methyl-L-histidine; beta-Alanyl-CoA; 3-Ureidopropionate; D-4'-Phosphopantothenate; Quinolinate; beta-Alanyl-L-arginine; beta-Alanyl-L-lysine; 3-Aminopropanal; 3-Hydroxypropionyl-CoA; beta-Nitropropanoate; 3-Aminopropiononitrile

## Related pathways
- Fatty acid biosynthesis; Pyrimidine metabolism; Alanine, aspartate and glutamate metabolism; Arginine and proline metabolism; Cyanoamino acid metabolism; Propanoate metabolism; Pantothenate and CoA biosynthesis
